A KEGG organism pathway
Organism: Yersinia massiliensis (Prokaryotes > Bacteria > Enterobacteria > Yersinia)
Projected from a reference pathway through KEGG orthologs, so not all of it need apply to this organism.

Reactions:
Benzoyl phosphate => Benzoate. Benzoyl phosphate + H2O <=> Benzoate + Orthophosphate (R01421, EC 3.6.1.7). Catalysed by acylphosphatase: DA391_14135.
Phenol => 4-Hydroxybenzoate. 4-Hydroxybenzoate <=> Phenol + CO2 (R01238, EC 4.1.1.61). Catalysed by flavin prenyltransferase: DA391_07130.
3-Hydroxy-5-oxohexanoate => 3-Hydroxy-5-oxohexanoyl-CoA. 3-Hydroxy-5-oxohexanoate + Acetyl-CoA <=> 3-Hydroxy-5-oxohexanoyl-CoA + Acetate (R07832, EC 2.8.3.8). Catalysed by acetate CoA-transferase: DA391_12670.

Other genes on the map:
DA391_17810: acetamidase

Name of this pathway: Aminobenzoate degradation - Yersinia massiliensis
KEGG pathway yma00627
Class: Metabolism > Xenobiotics biodegradation and metabolism
